Organism: Malus domestica
Source: MapMan bin assignment (PLAZA 5.0)

Genes assigned to this bin (1):
- MD07G1234300

MapMan bin: Lipid metabolism > glycerolipid biosynthesis > phosphatidate > plastidial phosphatidate biosynthesis > dihydroxyacetone phosphate reductase (SFD1)
Identifier: 5.2.1.1.1
Parent bin: Lipid metabolism > glycerolipid biosynthesis > phosphatidate > plastidial phosphatidate biosynthesis
